Glycine cleavage in Rhodophyticola CCM32

Genome GCF_004751985.1 (Alphaproteobacteria); 5 of 5 orthologous groups present.

- GcvP1, Glycine cleavage system protein P (pyridoxal-binding), N-terminal domain (COG0403; EC 1.4.4.2): E2K80_RS18625 (WP_135376350.1, 945 aa)
- GcvP2, Glycine cleavage system protein P (pyridoxal-binding), C-terminal domain (COG1003; EC 1.4.4.2): E2K80_RS18625 (WP_135376350.1, 945 aa)
- GcvT, Glycine cleavage system protein T (aminomethyltransferase) (COG0404; EC 2.1.2.10): E2K80_RS03405 (WP_135372787.1, 814 aa), E2K80_RS03410 (WP_135372789.1, 790 aa), E2K80_RS06725 (WP_135373917.1, 804 aa), E2K80_RS07960 (WP_135374340.1, 368 aa), E2K80_RS08300 (WP_135374446.1, 805 aa), E2K80_RS08925 (WP_135374685.1, 977 aa), E2K80_RS09280 (WP_238475709.1, 814 aa), E2K80_RS14235 (WP_135376637.1, 833 aa), E2K80_RS18610 (WP_135376348.1, 366 aa), E2K80_RS19285 (WP_210405451.1, 551 aa), E2K80_RS19350 (WP_238475743.1, 116 aa)
- GcvH, Glycine cleavage system protein H (lipoate-binding) (COG0509): E2K80_RS18615 (WP_135376691.1, 119 aa)
- Lpd, Dihydrolipoyl dehydrogenase (COG1249; EC 1.8.1.4): E2K80_RS02035 (WP_135372286.1, 462 aa), E2K80_RS09785 (WP_135374847.1, 465 aa), E2K80_RS12370 (WP_135375281.1, 470 aa), E2K80_RS13565 (WP_135375485.1, 483 aa)
